EMBL GEMs Albidovulum xiamenense CGMCC 1 10789: Transport, Outer Membrane Porin
Organism: Albidovulum xiamenense CGMCC 1 10789
65 reactions and 4 genes.
The model file names no subsystems; reactions are grouped by the subsystem or pathway that their identifiers have in BiGG, VMH, KEGG or MetaCyc, so a group may be only a fragment of its pathway.

- 2',3'-Cyclic AMP [extracellular space] ⇌ 2',3'-Cyclic AMP [periplasm]. 23cAMP transport via diffusion (extracellular to periplasm), no gene assigned.
- 2',3'-Cyclic CMP [extracellular space] ⇌ 2',3'-Cyclic CMP [periplasm]. 23cCMP transport via diffusion (extracellular to periplasm), no gene assigned.
- 2',3'-Cyclic GMP [extracellular space] ⇌ 2',3'-Cyclic GMP [periplasm]. 23cGMP transport via diffusion (extracellular to periplasm), no gene assigned.
- 2',3'-Cyclic UMP [extracellular space] ⇌ 2',3'-Cyclic UMP [periplasm]. 23cUMP transport via diffusion (extracellular to periplasm), no gene assigned.
- 3 Hydroxyphenylacetic acid [extracellular space] ⇌ 3 Hydroxyphenylacetic acid [periplasm]. 3 hydroxyphenylacetic acid transport via diffusion extracellular to periplasm, encoded by WP_092499102.1.
- L-alanine-D-glutamate-meso-2,6-diaminoheptanedioate [extracellular space] ⇌ L-alanine-D-glutamate-meso-2,6-diaminoheptanedioate [periplasm]. LalaDgluMdap (tripeptide) transport via diffusion (extracellular to periplasm), no gene assigned.
- Acetate [extracellular space] ⇌ Acetate [periplasm]. Acetate transport via diffusion (extracellular to periplasm), encoded by WP_092498541.1 or WP_092500207.1.
- N-Acetyl-D-glucosamine(anhydrous)N-Acetylmuramic acid [extracellular space] ⇌ N-Acetyl-D-glucosamine(anhydrous)N-Acetylmuramic acid [periplasm]. GlcNAc-anhMurNAc transport via diffusion (extracellular to periplasm), no gene assigned.
- Arsenite [extracellular space] ⇌ Arsenite [periplasm]. Arsenite transport via diffusion (extracellular to periplasm), no gene assigned.
- L-Aspartate [extracellular space] ⇌ L-Aspartate [periplasm]. L-aspartate transport via diffusion (extracellular to periplasm), no gene assigned.
- Butyrate (n-C4:0) [extracellular space] ⇌ Butyrate (n-C4:0) [periplasm]. Butyrate transport via diffusion (extracellular to periplasm), encoded by WP_092498541.1 or WP_092500207.1.
- Calcium [extracellular space] ⇌ Calcium [periplasm]. Calcium (Ca+2) transport via diffusion (extracellular to periplasm) (EC 3.6.3.8), encoded by WP_092498541.1 or WP_092500207.1.
- Cadmium [extracellular space] ⇌ Cadmium [periplasm]. Cadmium (Cd+2) transport via diffusion (extracellular to periplasm), encoded by WP_092498541.1 or WP_092500207.1.
- Chloride [extracellular space] ⇌ Chloride [periplasm]. Chloride (Cl-1) transport via diffusion (extracellular to periplasm), encoded by WP_092498541.1 or WP_092500207.1.
- CO2 [extracellular space] ⇌ CO2 [periplasm]. CO2 transport via diffusion (extracellular to periplasm), encoded by WP_092498541.1 or WP_092500207.1.
- Co2+ [extracellular space] ⇌ Co2+ [periplasm]. Cobalt (Co+2) transport via diffusion (extracellular to periplasm), encoded by WP_092498541.1 or WP_092500207.1.
- Cu2+ [extracellular space] ⇌ Cu2+ [periplasm]. Copper (Cu+2) transport via diffusion (extracellular to periplasm), encoded by WP_092498541.1 or WP_092500207.1.
- Cu+ [extracellular space] ⇌ Cu+ [periplasm]. Copper (Cu+1) transport via diffusion (extracellular to periplasm), encoded by WP_092498541.1 or WP_092500207.1.
- D Arabinose [extracellular space] ⇌ D Arabinose [periplasm]. D-arabinose transport via diffusion (extracellular to periplasm), encoded by WP_092499102.1.
- Decanoate (n-C10:0) [extracellular space] ⇌ Decanoate (n-C10:0) [periplasm]. Decanoate transport via diffusion (extracellular to periplasm), no gene assigned.
- Ethanol [extracellular space] ⇌ Ethanol [periplasm]. Ethanol transport via diffusion (extracellular to periplasm), encoded by WP_092498541.1 or WP_092500207.1.
- Fe2+ [extracellular space] ⇌ Fe2+ [periplasm]. Iron (II) transport via diffusion (extracellular to periplasm), encoded by WP_092498541.1 or WP_092500207.1.
- Fe3+ [extracellular space] ⇌ Fe3+ [periplasm]. Iron (III) transport via diffusion (extracellular to periplasm), encoded by WP_092498541.1 or WP_092500207.1.
- Formate [extracellular space] ⇌ Formate [periplasm]. Formate transport via diffusion (extracellular to periplasm), encoded by WP_092498541.1 or WP_092500207.1.
- Sn-Glycero-3-phosphoethanolamine [extracellular space] ⇌ Sn-Glycero-3-phosphoethanolamine [periplasm]. Glycero-3-phosphoethanolamine transport via diffusion (extracellular to periplasm), no gene assigned.
- L-Galactonate [extracellular space] ⇌ L-Galactonate [periplasm]. L-galactonate transport via diffusion (extracellular to periplasm), no gene assigned.
- D-Glucuronate [extracellular space] ⇌ D-Glucuronate [periplasm]. D-glucuronat transport via diffusion (extracellular to periplasm), encoded by WP_092498541.1 or WP_092500207.1.
- Glycine betaine [extracellular space] ⇌ Glycine betaine [periplasm]. Glycine betaine transport via diffusion (extracellular to periplasm), no gene assigned.
- Glycerol [extracellular space] ⇌ Glycerol [periplasm]. Glycerol transport via diffusion (extracellular to periplasm), encoded by WP_092498541.1 or WP_092500207.1.
- Glycine [extracellular space] ⇌ Glycine [periplasm]. Glycine transport via diffusion (extracellular to periplasm), no gene assigned.
- H2O [extracellular space] ⇌ H2O [periplasm]. H2O transport via diffusion (extracellular to periplasm), encoded by WP_092498541.1 or WP_092499802.1 or WP_092500207.1 (can also be spontaneous).
- H2 [extracellular space] ⇌ H2 [periplasm]. Hydrogen transport via diffusion (extracellular to periplasm), encoded by WP_092498541.1 or WP_092500207.1.
- L-Histidine [extracellular space] ⇌ L-Histidine [periplasm]. L-histidine transport via diffusion (extracellular to periplasm), no gene assigned.
- H+ [extracellular space] ⇌ H+ [periplasm]. Proton transport via diffusion (extracellular to periplasm), encoded by WP_092498541.1 or WP_092500207.1.
- Hexanoate (n-C6:0) [extracellular space] ⇌ Hexanoate (n-C6:0) [periplasm]. Hexanoate transport via diffusion (extracellular to periplasm), no gene assigned.
- Hypoxanthine [extracellular space] ⇌ Hypoxanthine [periplasm]. Hypoxanthine transport via diffusion (extracellular to periplasm), encoded by WP_092498541.1 or WP_092500207.1.
- L-Isoleucine [extracellular space] ⇌ L-Isoleucine [periplasm]. L-isoleucine transport via diffusion (extracellular to periplasm), encoded by WP_092498541.1 or WP_092500207.1.
- Potassium [extracellular space] ⇌ Potassium [periplasm]. Potassium transport via diffusion (extracellular to periplasm), encoded by WP_092498541.1 or WP_092500207.1.
- L-Leucine [extracellular space] ⇌ L-Leucine [periplasm]. L-leucine transport via diffusion (extracellular to periplasm), encoded by WP_092498541.1 or WP_092500207.1.
- L-Lysine [extracellular space] ⇌ L-Lysine [periplasm]. L-lysine transport via diffusion (extracellular to periplasm), encoded by WP_092498541.1 or WP_092500207.1.
- Methanol [extracellular space] ⇌ Methanol [periplasm]. Methanol transport via diffusion (extracellular to periplasm), encoded by WP_092498541.1 or WP_092500207.1.
- L-Methionine [extracellular space] ⇌ L-Methionine [periplasm]. L-methionine transport via diffusion (extracellular to periplasm), no gene assigned.
- Magnesium [extracellular space] ⇌ Magnesium [periplasm]. Magnesium (Mg+2) transport via diffusion (extracellular to periplasm), encoded by WP_092498541.1 or WP_092500207.1.
- Mn2+ [extracellular space] ⇌ Mn2+ [periplasm]. Manganese (Mn+2) transport via diffusion (extracellular to periplasm), encoded by WP_092498541.1 or WP_092500207.1.
- Molybdate [extracellular space] ⇌ Molybdate [periplasm]. Molybdate transport via diffusion (extracellular to periplasm), encoded by WP_092498541.1 or WP_092500207.1.
- Sodium [extracellular space] ⇌ Sodium [periplasm]. Sodium transport via diffusion (extracellular to periplasm), encoded by WP_092498541.1 or WP_092500207.1.
- Ammonium [extracellular space] ⇌ Ammonium [periplasm]. Ammonia transport via diffusion (extracellular to periplasm), encoded by WP_092498541.1 or WP_092500207.1 (can also be spontaneous).
- Nickel [extracellular space] ⇌ Nickel [periplasm]. Nickel transport via diffusion (extracellular to periplasm), encoded by WP_092498541.1 or WP_092500207.1.
- Nitrite [extracellular space] ⇌ Nitrite [periplasm]. Nitrite transport via diffusion (extracellular to periplasm), encoded by WP_092498541.1 or WP_092500207.1.
- Nitrate [extracellular space] ⇌ Nitrate [periplasm]. Nitrate transport via diffusion (extracellular to periplasm), encoded by WP_092498541.1 or WP_092500207.1.
- Octanoate (n-C8:0) [extracellular space] ⇌ Octanoate (n-C8:0) [periplasm]. Octanoate transport via diffusion (extracellular to periplasm), no gene assigned.
- Ornithine [extracellular space] ⇌ Ornithine [periplasm]. Ornithine transport via diffusion (extracellular to periplasm), no gene assigned.
- Phosphate [extracellular space] ⇌ Phosphate [periplasm]. Phosphate transport via diffusion (extracellular to periplasm), encoded by WP_092498541.1 or WP_092500207.1.
- Propionate (n-C3:0) [extracellular space] ⇌ Propionate (n-C3:0) [periplasm]. Propionate transport via diffusion, encoded by WP_092498541.1 or WP_092500207.1.
- L-Prolinylglycine [extracellular space] ⇌ L-Prolinylglycine [periplasm]. L-Prolinylglycine transport via diffusion (extracellular to periplasm), no gene assigned.
- L-Proline [extracellular space] ⇌ L-Proline [periplasm]. L-proline transport via diffusion (extracellular to periplasm), no gene assigned.
- Putrescine [extracellular space] ⇌ Putrescine [periplasm]. Putrescine transport via diffusion (extracellular to periplasm), no gene assigned.
- Pyruvate [extracellular space] ⇌ Pyruvate [periplasm]. Pyruvate transport via diffusion (extracellular to periplasm), encoded by WP_092498541.1 or WP_092500207.1.
- D-Ribose [extracellular space] ⇌ D-Ribose [periplasm]. Ribose transport via diffusion (extracellular to periplasm), no gene assigned.
- Sulfate [extracellular space] ⇌ Sulfate [periplasm]. Sulfate transport via diffusion (extracellular to periplasm), encoded by WP_092498541.1 or WP_092500207.1.
- Taurine [extracellular space] ⇌ Taurine [periplasm]. Taurine transport via diffusion (extracellular to periplasm), encoded by WP_092498541.1 or WP_092500207.1.
- L-Tyrosine [extracellular space] ⇌ L-Tyrosine [periplasm]. L-tyrosine transport via diffusion (extracellular to periplasm), no gene assigned.
- Urea [extracellular space] ⇌ Urea [periplasm]. Urea transport via diffusion (extracellular to periplasm), no gene assigned.
- L-Valine [extracellular space] ⇌ L-Valine [periplasm]. L-valine transport via diffusion (extracellular to periplasm), encoded by WP_092498541.1 or WP_092500207.1.
- Zinc [extracellular space] ⇌ Zinc [periplasm]. Zinc (Zn+2) transport via diffusion (extracellular to periplasm), encoded by WP_092498541.1 or WP_092500207.1.